Amino acid metabolism
Galdieria sulphuraria, MapMan bin assignment (Mercator4 X4, Ensembl Plants 39)

Identifier: 4
Child terms with annotated genes: Amino acid metabolism > biosynthesis (88); Amino acid metabolism > degradation (30)

Amino acid metabolism > biosynthesis (88):
- Gasu_31010 (aspartate-semialdehyde dehydrogenase)
- Gasu_30830 (shikimate kinase)
- Gasu_27980 (ornithine aminotransferase)
- Gasu_46960 (inositol-phosphate phosphatase)
- Gasu_40690
- Gasu_16100 (glutamate decarboxylase)
- Gasu_21930 (chorismate synthase)
- Gasu_37310 (glutamate 5-kinase)
- Gasu_62990 (acetylornithine aminotransferase)
- Gasu_53750 (dihydroxy-acid dehydratase)
- Gasu_48740 (serine O-acetyltransferase)
- Gasu_22040 (3-deoxy-7-phosphoheptulonate synthase)
- Gasu_04830 (alanine--glyoxylate transaminase / serine--pyruvate aminotransferase)
- Gasu_05900 (diaminopimelate decarboxylase)
- Gasu_21520 (glycine/serine hydroxymethyltransferase)
- Gasu_05180 (argininosuccinate lyase)
- Gasu_30780 (argininosuccinate synthase)
- Gasu_01510 (bifunctional 3-hydroquinate dehydratase/shikimate 5-dehydrogenase)
- Gasu_28900 (malate dehydrogenase)
- Gasu_29240 (dihydrodipicolinate synthase)
- Gasu_01630 (prephenate dehydrogenase family protein)
- Gasu_07970 (serine racemase)
- Gasu_44120 (eukaryotic translation initiation factor eIF-2B alpha subunit)
- Gasu_30570 (3-dehydroquinate synthase)
- Gasu_38500 (para-aminobenzoate synthetase component I)
- Gasu_14460 (nitrilase)
- Gasu_20860 (histidinol-phosphate aminotransferase)
- Gasu_31580 (alanine--glyoxylate transaminase / serine--pyruvate aminotransferase)
- Gasu_31420 (asparagine synthase (glutamine-hydrolyzing))
- Gasu_03710 (branched-chain amino acid aminotransferase)
- Gasu_45380 (3-deoxy-7-phosphoheptulonate synthase)
- Gasu_17210 (ATP phosphoribosyltransferase)
- Gasu_25460 (homocysteine S-methyltransferase)
- Gasu_25400 (N-acetyl-gamma-glutamyl-phosphate reductase)
- Gasu_04390 (3-isopropylmalate dehydratase large subunit)
- Gasu_43500 (3-isopropylmalate dehydratase small subunit)
- Gasu_40250
- Gasu_34920 (5-methyltetrahydropteroyltriglutamate--homocysteinemethyltransferase)
- Gasu_39510 (aspartate aminotransferase)
- Gasu_13380 (carbamoyl-phosphate synthase large subunit)
- Gasu_42540 (trifunctional protein carbamoyl-phosphate synthase (glutamine-dependent) / aspartate carbamoyltransferase / dihydroorotase (CAD protein))
- Gasu_26080 (phosphoribosylformimino-5-aminoimidazole carboxamide ribotide isomerase)
- Gasu_33730 (pyrroline-5-carboxylate reductase)
- Gasu_03320 (cyclase HisF)
- Gasu_05650 (bifunctional glutamate N-acetyltransferase / amino-acid N-acetyltransferase)
- Gasu_34040 (3-isopropylmalate dehydrogenase)
- Gasu_35310 (3-isopropylmalate dehydrogenase)
- Gasu_39250 (ketol-acid reductoisomerase)
- Gasu_22460 (histidinol dehydrogenase)
- Gasu_59090 (phosphoserine phosphatase)
- Gasu_58810 (cystathionine gamma-synthase)
- Gasu_09410 (branched-chain amino acid aminotransferase)
- Gasu_12380 (pyrroline-5-carboxylate reductase)
- Gasu_26740 (methylthioribulose-1-phosphate dehydratase)
- Gasu_05770 (amino-acid N-acetyltransferase)
- Gasu_13460 (aspartate kinase)
- Gasu_11050 (bifunctional phosphoribosyl-ATP diphosphatase / phosphoribosyl-AMPcyclohydrolase)
- Gasu_36430 (L-asparaginase)
- Gasu_54140 (threonine synthase)
- Gasu_21370 (glutamate-5-semialdehyde dehydrogenase)
- Gasu_26990 (threonine dehydratase)
- Gasu_56660 (tryptophan synthase beta chain)
- Gasu_15490 (prephenate dehydratase)
- Gasu_24200 (chorismate mutase)
- Gasu_15570 (D-3-phosphoglycerate dehydrogenase)
- Gasu_55350 (glutamate 5-kinase)
- Gasu_40740
- Gasu_45520 (bifunctional aspartate kinase/homoserine dehydrogenase 1)
- Gasu_43930 (anthranilate phosphoribosyltransferase)
- Gasu_00190 (2-C-methyl-D-erythritol 2,4-cyclodiphosphate synthase)
- Gasu_49560 (shikimate kinase)
- Gasu_48120 (2-isopropylmalate synthase)
- Gasu_16620 (anthranilate synthase component I)
- Gasu_43310 (serine O-acetyltransferase)
- Gasu_40470
- Gasu_33750 (indole-3-glycerol phosphate synthase)
- Gasu_01160 (serine--glyoxylate transaminase)
- Gasu_39960
- Gasu_40240
- Gasu_12950 (acetylornithine aminotransferase)
- Gasu_38670 (cystathionine gamma-lyase)
- Gasu_26000 (anthranilate synthase component II)
- Gasu_25800 (glycine/serine hydroxymethyltransferase)
- Gasu_06920 (diaminopimelate epimerase)
- Gasu_01690 (D-3-phosphoglycerate dehydrogenase)
- Gasu_04180 (3-phosphoshikimate 1-carboxyvinyltransferase)
- Gasu_00120 (ornithine carbamoyltransferase)
- Gasu_11580 (dihydrodipicolinate reductase)

Amino acid metabolism > degradation (30):
Gasu_03710, Gasu_04910, Gasu_06820, Gasu_08440, Gasu_09410, Gasu_12770, Gasu_13950, Gasu_15110, Gasu_17300, Gasu_18020, Gasu_24520, Gasu_24810, Gasu_26990, Gasu_28740, Gasu_28890, Gasu_31150, Gasu_32870, Gasu_33510, Gasu_36410, Gasu_38940, Gasu_41040, Gasu_45950, Gasu_47430, Gasu_48290, Gasu_53470,
Gasu_53620, Gasu_53890, Gasu_60440, Gasu_61180, Gasu_64650
